# CHRNA4
Organism: Callithrix jacchus

Ligands in cell-cell communication lists:
- SLURP2: listed by ConnectomeDB2025; inferred from the human pair; PMID 27485575